Organism: Rattus norvegicus (translated from human by orthology)

Regulation collected from pathway and interaction resources:
1. A0A0G2JSI8 regulates transcription of [this gene product] [DoRothEA-reviews, DoRothEA confidence A; PMID 17721441]
2. E2f4 regulates transcription of [this gene product] [HTRIdb; PMID 17531812]

Target: A6HH24
Identifier: A6HH24